Glycerolipid metabolism - Mesoplasma syrphidae
KEGG pathway msyr00561
Organism: Mesoplasma syrphidae (Prokaryotes > Bacteria > Mycoplasmatota > Mesoplasma)
The steps and any description are KEGG's general ones. This genome's genes are matched to them by orthology.
Only part of this genome's gene assignments is listed here.
Class: Metabolism > Lipid metabolism

Reactions:
  1-Acyl-sn-glycerol 3-phosphate => Phosphatidate. Phosphatidate + CoA <=> 1-Acyl-sn-glycerol 3-phosphate + Acyl-CoA (R02241, EC 2.3.1.51). Catalysed by 1-acyl-sn-glycerol-3-phosphate acyltransferase: CXP39_01575.
  Glycerol => sn-Glycerol 3-phosphate. ATP + Glycerol <=> ADP + sn-Glycerol 3-phosphate (R00847, EC 2.7.1.30). Catalysed by glycerol kinase: glpK (CXP39_02135).
  Acyl phosphate + sn-Glycerol 3-phosphate => 1-Acyl-sn-glycerol 3-phosphate. Acyl phosphate + sn-Glycerol 3-phosphate <=> 1-Acyl-sn-glycerol 3-phosphate + Orthophosphate (R12241, EC 2.3.1.275). Catalysed by acyl phosphate:glycerol-3-phosphate acyltransferase: plsY (CXP39_02070).
  Acyl-[acyl-carrier protein] => Acyl phosphate. Acyl-[acyl-carrier protein] + Orthophosphate <=> Acyl phosphate + Acyl-carrier protein (R12240, EC 2.3.1.274). Catalysed by phosphate acyltransferase: CXP39_01120.
